Pathway: Pentose phosphate pathway - Paenibacillus sabinae
KEGG pathway psab00030
Organism: Paenibacillus sabinae (Prokaryotes > Bacteria > Bacilli > Paenibacillus)
The steps and any description are KEGG's general ones. This genome's genes are matched to them by orthology.
Class: Metabolism > Carbohydrate metabolism

The pentose phosphate pathway is a process of glucose turnover that produces NADPH as reducing equivalents and pentoses as essential parts of nucleotides. There are two different phases in the pathway. One is irreversible oxidative phase in which glucose-6P is converted to ribulose-5P by oxidative decarboxylation, and NADPH is generated. The other is reversible non-oxidative phase in which phosphorylated sugars are interconverted to generate xylulose-5P, ribulose-5P, and ribose-5P. Phosphoribosyl pyrophosphate (PRPP) formed from ribose-5P is an activated compound used in the biosynthesis of histidine and purine/pyrimidine nucleotides. This pathway map also shows the Entner-Doudoroff pathway where 6-P-gluconate is dehydrated and then cleaved into pyruvate and glyceraldehyde-3P.

## Pentose phosphate pathway (Pentose phosphate cycle) (module M00004, complete in this genome)
1) beta-D-Glucose 6-phosphate => D-Glucono-1,5-lactone 6-phosphate. beta-D-Glucose 6-phosphate + NADP+ <=> D-Glucono-1,5-lactone 6-phosphate + NADPH + H+ (R02736, EC 1.1.1.363, 1.1.1.49). Catalysed by glucose-6-phosphate 1-dehydrogenase: PSAB_20275. Alternatively: beta-D-Glucose 6-phosphate + NAD+ <=> D-Glucono-1,5-lactone 6-phosphate + NADH + H+ (R10907, EC 1.1.1.363). Catalysed by glucose-6-phosphate 1-dehydrogenase: PSAB_20275.
2) D-Glucono-1,5-lactone 6-phosphate => 6-Phospho-D-gluconate. D-Glucono-1,5-lactone 6-phosphate + H2O <=> 6-Phospho-D-gluconate (R02035, EC 3.1.1.31). Catalysed by 6-phosphogluconolactonase: PSAB_01680, PSAB_11265.
3) 6-Phospho-D-gluconate => D-Ribulose 5-phosphate. 6-Phospho-D-gluconate + NADP+ <=> D-Ribulose 5-phosphate + CO2 + NADPH + H+ (R01528, EC 1.1.1.44). Catalysed by 6-phosphogluconate dehydrogenase: PSAB_00660, PSAB_10300. Alternatively: 6-Phospho-D-gluconate + NAD+ <=> D-Ribulose 5-phosphate + CO2 + NADH + H+ (R10221, EC 1.1.1.343). Catalysed by 6-phosphogluconate dehydrogenase: PSAB_00660, PSAB_10300.
4) D-Ribulose 5-phosphate <=> D-Xylulose 5-phosphate (R01529, EC 5.1.3.1). Catalysed by ribulose-phosphate 3-epimerase: PSAB_11150.
5) From the product of step 3: D-Ribulose 5-phosphate <=> D-Ribose 5-phosphate. D-Ribose 5-phosphate <=> D-Ribulose 5-phosphate (R01056, EC 5.3.1.6). Catalysed by ribose 5-phosphate isomerase A: PSAB_11330, PSAB_15225; ribose 5-phosphate isomerase B: PSAB_05650.
6) D-Ribose 5-phosphate + D-Xylulose 5-phosphate <=> Sedoheptulose 7-phosphate + D-Glyceraldehyde 3-phosphate. Sedoheptulose 7-phosphate + D-Glyceraldehyde 3-phosphate <=> D-Ribose 5-phosphate + D-Xylulose 5-phosphate (R01641, EC 2.2.1.1). Catalysed by transketolase: PSAB_06195.
7) Sedoheptulose 7-phosphate + D-Glyceraldehyde 3-phosphate <=> D-Erythrose 4-phosphate + D-Fructose 6-phosphate (R08575, EC 2.2.1.2). Catalysed by transaldolase: PSAB_11305.
8) D-Erythrose 4-phosphate + D-Xylulose 5-phosphate <=> D-Fructose 6-phosphate + D-Glyceraldehyde 3-phosphate. D-Fructose 6-phosphate + D-Glyceraldehyde 3-phosphate <=> D-Erythrose 4-phosphate + D-Xylulose 5-phosphate (R01067, EC 2.2.1.1). Catalysed by transketolase: PSAB_06195.
9) D-Fructose 6-phosphate <=> alpha-D-Glucose 6-phosphate. alpha-D-Glucose 6-phosphate <=> D-Fructose 6-phosphate (R13199, EC 5.3.1.9). Catalysed by glucose-6-phosphate isomerase: pgi (PSAB_06215).
10) alpha-D-Glucose 6-phosphate <=> beta-D-Glucose 6-phosphate (R02739, EC 5.3.1.9). Catalysed by glucose-6-phosphate isomerase: pgi.

## Formaldehyde assimilation, ribulose monophosphate pathway (module M00345, complete in this genome)
1) D-Ribulose 5-phosphate + Formaldehyde <=> D-arabino-Hex-3-ulose 6-phosphate (R05338, EC 4.1.2.43). Catalysed by 3-hexulose-6-phosphate synthase: PSAB_01345, PSAB_23295.
2) D-arabino-Hex-3-ulose 6-phosphate <=> D-Fructose 6-phosphate (R05339, EC 5.3.1.27). Catalysed by 6-phospho-3-hexuloisomerase: PSAB_01350, PSAB_23290.
3) D-Fructose 6-phosphate => D-Fructose 1,6-bisphosphate. ATP + D-Fructose 6-phosphate <=> ADP + D-Fructose 1,6-bisphosphate (R00756, EC 2.7.1.11). Catalysed by 6-phosphofructokinase 1: PSAB_09710; 6-phosphofructokinase 2: PSAB_09280.
4) D-Fructose 1,6-bisphosphate <=> D-Glyceraldehyde 3-phosphate. D-Fructose 1,6-bisphosphate <=> Glycerone phosphate + D-Glyceraldehyde 3-phosphate (R01068, EC 4.1.2.13). Catalysed by fructose-bisphosphate aldolase, class II: PSAB_00535.

## Further reactions
* 2-Dehydro-3-deoxy-6-phospho-D-gluconate <=> D-Glyceraldehyde 3-phosphate + Pyruvate (R05605, EC 4.1.2.14). Catalysed by 2-dehydro-3-deoxyphosphogluconate aldolase / (4S)-4-hydroxy-2-oxoglutarate aldolase: PSAB_17910, PSAB_22925.
* D-Ribose 5-phosphate <=> 5-Phospho-alpha-D-ribose 1-diphosphate. ATP + D-Ribose 5-phosphate <=> AMP + 5-Phospho-alpha-D-ribose 1-diphosphate (R01049, EC 2.7.6.1). Catalysed by ribose-phosphate pyrophosphokinase: PSAB_00175, PSAB_00710.
* 2-Dehydro-3-deoxy-D-gluconate => 2-Dehydro-3-deoxy-6-phospho-D-gluconate. ATP + 2-Dehydro-3-deoxy-D-gluconate <=> ADP + 2-Dehydro-3-deoxy-6-phospho-D-gluconate (R01541, EC 2.7.1.45). Catalysed by 2-dehydro-3-deoxygluconokinase: PSAB_00890, PSAB_01335, PSAB_17915, PSAB_22945.
* D-Fructose 1,6-bisphosphate => D-Fructose 6-phosphate. D-Fructose 1,6-bisphosphate + H2O <=> D-Fructose 6-phosphate + Orthophosphate (R00762, EC 3.1.3.11). Catalysed by fructose-1,6-bisphosphatase II: glpX (PSAB_05190).
* alpha-D-Glucose 6-phosphate <=> beta-D-Fructose 6-phosphate (R02740, EC 5.3.1.9). Catalysed by glucose-6-phosphate isomerase: pgi.
* D-Gluconic acid => 6-Phospho-D-gluconate. ATP + D-Gluconic acid <=> ADP + 6-Phospho-D-gluconate (R01737, EC 2.7.1.12). Catalysed by gluconokinase: PSAB_22610, PSAB_00645.
* D-Gluconic acid <=> 2-Keto-D-gluconic acid. D-Gluconic acid + NADP+ <=> 2-Keto-D-gluconic acid + NADPH + H+ (R01739, EC 1.1.1.215). Catalysed by glyoxylate/hydroxypyruvate/2-ketogluconate reductase: PSAB_03570, PSAB_07410.
* D-Ribose <=> D-Ribose 5-phosphate. ATP + D-Ribose <=> ADP + D-Ribose 5-phosphate (R01051, EC 2.7.1.15). Catalysed by ribokinase: PSAB_04355.
* alpha-D-Ribose 1-phosphate <=> D-Ribose 5-phosphate (R01057, EC 5.4.2.2, 5.4.2.7). Catalysed by phosphoglucomutase: PSAB_22425; phosphopentomutase: PSAB_16420.
* 2-Deoxy-D-ribose 1-phosphate <=> 2-Deoxy-D-ribose 5-phosphate (R02749, EC 5.4.2.7). Catalysed by phosphopentomutase: PSAB_16420.
* 2-Deoxy-D-ribose 5-phosphate <=> D-Glyceraldehyde 3-phosphate. 2-Deoxy-D-ribose 5-phosphate <=> D-Glyceraldehyde 3-phosphate + Acetaldehyde (R01066, EC 4.1.2.4). Catalysed by deoxyribose-phosphate aldolase: PSAB_20950.
* Deoxyribose <=> 2-Deoxy-D-ribose 5-phosphate. 2-Deoxy-D-ribose 5-phosphate + ADP <=> Deoxyribose + ATP (R02750, EC 2.7.1.15). Catalysed by ribokinase: PSAB_04355.

## Modules complete in this genome
* Formaldehyde assimilation, ribulose monophosphate pathway (M00345)
* Pentose phosphate pathway (Pentose phosphate cycle) (M00004)
* PRPP biosynthesis, ribose-5P => PRPP (M00005)
* Pentose phosphate pathway, oxidative phase, glucose-6P => ribulose-5P (M00006)
* Pentose phosphate pathway, non-oxidative phase, fructose-6P => ribose-5P (M00007)
* Pentose phosphate pathway, archaea, fructose-6P => ribose-5P (M00580)
